Gut microbiome atlas model msp_0358: Phenylpropanoid biosynthesis
Organism: unclassified Anaerobutyricum (metagenomic species pangenome msp_0358)
6 reactions.
The model file names no subsystems; reactions are grouped by the subsystem or pathway that their identifiers have in BiGG, VMH, KEGG or MetaCyc, so a group may be only a fragment of its pathway.

- ATP + CoA + H+ + Caffeate → PPi + AMP + Caffeoyl-CoA in the cytosol. 3,4-Dihydroxy-trans-cinnamate:CoA ligase (AMP-forming) (EC 6.2.1.12), no gene assigned.
- ATP + CoA + H+ + Ferulate → PPi + AMP + Feruloyl-CoA in the cytosol. Ferulate:CoA ligase (AMP-forming) (EC 6.2.1.12), no gene assigned.
- ATP + CoA + H+ + Sinapate → PPi + AMP + Sinapoyl-CoA in the cytosol. Sinapate:CoA ligase (AMP-forming) (EC 6.2.1.12), no gene assigned.
- S-Adenosyl-L-methionine + 5-Hydroxyferuloyl-CoA ⇌ S-Adenosyl-homocysteine + H+ + Sinapoyl-CoA in the cytosol. S-adenosyl-L-methionine:caffeoyl-CoA 3-O-methyltransferase (EC 2.1.1.104), no gene assigned.
- ATP + CoA + H+ + (E)-Cinnamate → PPi + AMP + Cinnamoyl-CoA in the cytosol. trans-Cinnamate:CoA ligase (AMP-forming) (EC 6.2.1.12), no gene assigned.
- ATP + CoA + H+ + 5-Hydroxyferulate → PPi + AMP + 5-Hydroxyferuloyl-CoA in the cytosol. 4-coumarate:CoA ligase (AMP-forming) (EC 6.2.1.12), no gene assigned.